N(7)-methylguanine-tRNA biosynthesis in Trichoplusia ni

Class: tRNA modification. Proteins placed by automatic annotation (unreviewed entries).

Member: tRNA (guanine(46)-N(7))-methyltransferase (EC 2.1.1.33). Genes: LOC113507022 (A0A7E5WXU9)
  guanosine(46) in tRNA + S-adenosyl-L-methionine = N(7)-methylguanosine(46) in tRNA + S-adenosyl-L-homocysteine [RHEA:42708]
Other members. Genes: LOC113500666 (A0A7E5W9K8)
